Organism: Rattus norvegicus (translated from human by orthology)
Evidence: text mining, prediction, high-throughput screens or automatic expansion of pathway diagrams; not curated as such by hand

Text-mined or predicted regulation:
- Transcription factors without a cited paper, each regulates transcription of [this gene product]: A6J8V5, A6JIQ4, Chd2, E2f6, Ebf1, Ep300, Mef2a, Nfkb1, Spi1, Tbp, Tcf12, Zeb1 [ENCODE-distal]; Esr1, Tfap2c [PAZAR, DoRothEA confidence D]

Target: Klk6
Identifier: F7F6H9